A KEGG organism pathway
Organism: Xanthomonas theicola (Prokaryotes > Bacteria > other Gammaproteobacteria > Xanthomonas)
The steps and any description are KEGG's general ones. This genome's genes are matched to them by orthology.
Only part of this genome's gene assignments is listed here.

Reaction sequence 1 (genes listed for only part of it):
1. Hydroxyproline <=> cis-4-Hydroxy-D-proline (R03296, EC 5.1.1.8). Catalysed by 4-hydroxyproline epimerase: G4Q83_06270.
2. cis-4-Hydroxy-D-proline => 1-Pyrroline-4-hydroxy-2-carboxylate. Reaction R11428.
3. 1-Pyrroline-4-hydroxy-2-carboxylate => 2,5-Dioxopentanoate. 1-Pyrroline-4-hydroxy-2-carboxylate + H2O <=> 2,5-Dioxopentanoate + Ammonia (R02280, EC 3.5.4.22). Catalysed by 1-pyrroline-4-hydroxy-2-carboxylate deaminase: G4Q83_06290.
4. 2,5-Dioxopentanoate => 2-Oxoglutarate. 2,5-Dioxopentanoate + NADP+ + H2O <=> 2-Oxoglutarate + NADPH + H+ (R00264, EC 1.2.1.26). Catalysed by 2,5-dioxopentanoate dehydrogenase: G4Q83_06295.

Further reactions:
L-Alanine <=> D-Alanine (R00401, EC 5.1.1.1). Catalysed by alanine racemase: alr (G4Q83_20535).
D-Alanine => D-Alanyl-D-alanine. ATP + 2 D-Alanine <=> ADP + Orthophosphate + D-Alanyl-D-alanine (R01150, EC 6.3.2.4). Catalysed by D-alanine-D-alanine ligase: G4Q83_13805, ddlA (G4Q83_18990).
N-Acetyl-D-glutamate <=> N-Acetyl-L-glutamate (R13097, EC 5.1.1.25). Catalysed by L-Ala-D/L-Glu epimerase / N-acetyl-D-glutamate racemase: G4Q83_20620.
D-Phenylalanine => Phenylpyruvate. D-Phenylalanine + H2O + Quinone <=> Phenylpyruvate + Ammonia + Hydroquinone (R01374, EC 1.4.5.1). Catalysed by D-amino-acid dehydrogenase: G4Q83_20530.
LL-2,6-Diaminoheptanedioate <=> meso-2,6-Diaminoheptanedioate (R02735, EC 5.1.1.7). Catalysed by diaminopimelate epimerase: G4Q83_15865.
meso-2,6-Diaminoheptanedioate => L-Lysine. meso-2,6-Diaminoheptanedioate <=> L-Lysine + CO2 (R00451, EC 4.1.1.20). Catalysed by diaminopimelate decarboxylase: G4Q83_07050; bifunctional diaminopimelate decarboxylase / aspartate kinase: G4Q83_06625.

Name of this pathway: D-Amino acid metabolism - Xanthomonas theicola
KEGG pathway xth00470
Class: Metabolism > Metabolism of other amino acids
